Cysteine Metabolism in Thermanaerothrix daxensis GNS 1
Subsystem of EMBL GEMs Thermanaerothrix daxensis GNS 1, a genome-scale metabolic model of Thermanaerothrix daxensis GNS 1. It holds 12 reactions and 14 genes.
The model file names no subsystems; reactions are grouped by the subsystem or pathway that their identifiers have in BiGG, VMH, KEGG or MetaCyc, so a group may be only a fragment of its pathway.

1. Alanyl aminopeptidase (cys-gly), EC 3.4.13.18
   Cys-Gly + H2O -> L-Cysteine + Glycine  (cytosol)
   Genes: WP_054521531.1

2. Cysteine synthase  Thiosulfate, EC 2.5.1.47, 2.5.1.49, 4.2.99.8
   O-Acetyl-L-serine + Reduced thioredoxin + Thiosulfate <-> Acetate + L-Cysteine + H+ + Sulfite + Oxidized thioredoxin  (cytosol)

3. Cysteine Desulfhydrase, EC 4.4.1.8
   L-Cysteine + H2O -> Hydrogen sulfide + Ammonium + Pyruvate  (cytosol)
   Genes: WP_054520322.1 or WP_054520945.1

4. Cysteine synthase, EC 2.5.1.65
   O-Acetyl-L-serine + Hydrogen sulfide -> Acetate + L-Cysteine + H+  (cytosol)
   Genes: WP_054520165.1 or WP_054520909.1

5. Cysteine transaminase, EC 2.6.1.3
   2-Oxoglutarate + L-Cysteine <-> L-Glutamate + Mercaptopyruvate  (cytosol)
   Genes: WP_054521546.1

6. Sulfate adenyltransferase, EC 2.7.7.4
   ATP + GTP + H2O + Sulfate -> Adenosine 5'-phosphosulfate + GDP + Phosphate + Diphosphate  (cytosol)
   Genes: WP_054520123.1

7. Adenylyl-sulfate kinase, EC 2.7.1.25
   Adenosine 5'-phosphosulfate + ATP -> ADP + H+ + 3'-Phosphoadenylyl sulfate  (cytosol)
   Genes: WP_054521227.1

8. Phosphoadenylyl-sulfate reductase (thioredoxin), EC 1.8.4.8
   3'-Phosphoadenylyl sulfate + Reduced thioredoxin -> 2 H+ + Adenosine 3',5'-bisphosphate + Sulfite + Oxidized thioredoxin  (cytosol)
   Genes: WP_054521673.1 or WP_083461721.1

9. 3',5'-bisphosphate nucleotidase, EC 3.1.3.7
   H2O + Adenosine 3',5'-bisphosphate -> AMP + Phosphate  (cytosol)
   Genes: WP_083461732.1

10. Phosphoadenylyl-sulfate reductase (glutaredoxin), EC 1.8.4.8
   Glutaredoxin (reduced) + 3'-Phosphoadenylyl sulfate -> Glutaredoxin (oxidized) + 2 H+ + Adenosine 3',5'-bisphosphate + Sulfite  (cytosol)
   Genes: WP_054521756.1

11. Serine O-acetyltransferase, EC 2.3.1.30
   Acetyl-CoA + L-Serine <-> O-Acetyl-L-serine + CoA  (cytosol)
   Genes: WP_054520166.1

12. O-acetyl-L-serine sulfhydrylase, EC 2.5.1.47
   O-Acetyl-L-serine + Thiosulfate -> Acetate + S-Sulfo-L-cysteine  (cytosol)
   Genes: WP_054520564.1

Genes: WP_054521227.1, WP_054521531.1, WP_083461732.1, WP_054520322.1, WP_054520945.1, WP_054520165.1, WP_054520909.1, WP_054521546.1, WP_054521673.1, WP_083461721.1, WP_054521756.1, WP_054520123.1, WP_054520166.1, WP_054520564.1